Pathway: Histidine metabolism - Oceanispirochaeta crateris
KEGG pathway ock00340
Organism: Oceanispirochaeta crateris (Prokaryotes > Bacteria > Spirochaetota > Oceanispirochaeta)
Genes are placed on KEGG's reference pathway by orthology. The organism may not use every step.
Class: Metabolism > Amino acid metabolism

[Histidine biosynthesis, PRPP => histidine (module M00026, complete in this genome)]
Step 1: 5-Phospho-alpha-D-ribose 1-diphosphate <=> 1-(5-Phospho-D-ribosyl)-ATP. Reaction R01071. No gene is listed for this step.
Step 2: 1-(5-Phospho-D-ribosyl)-ATP => Phosphoribosyl-AMP. 1-(5-Phospho-D-ribosyl)-ATP + H2O <=> Phosphoribosyl-AMP + Diphosphate (R04035, EC 3.6.1.31). Catalysed by phosphoribosyl-AMP cyclohydrolase / phosphoribosyl-ATP pyrophosphohydrolase: hisE (EXM22_14380).
Step 3: Phosphoribosyl-AMP => 5-(5-Phospho-D-ribosylaminoformimino)-1-(5-phosphoribosyl)-imidazole-4-carboxamide. Phosphoribosyl-AMP + H2O <=> 5-(5-Phospho-D-ribosylaminoformimino)-1-(5-phosphoribosyl)-imidazole-4-carboxamide (R04037, EC 3.5.4.19). Catalysed by phosphoribosyl-AMP cyclohydrolase: hisI (EXM22_03810); phosphoribosyl-AMP cyclohydrolase / phosphoribosyl-ATP pyrophosphohydrolase: hisE.
Step 4: 5-(5-Phospho-D-ribosylaminoformimino)-1-(5-phosphoribosyl)-imidazole-4-carboxamide <=> N-(5'-Phospho-D-1'-ribulosylformimino)-5-amino-1-(5''-phospho-D-ribosyl)-4-imidazolecarboxamide (R04640, EC 5.3.1.16). Catalysed by phosphoribosylformimino-5-aminoimidazole carboxamide ribotide isomerase: hisA (EXM22_14375).
Step 5: N-(5'-Phospho-D-1'-ribulosylformimino)-5-amino-1-(5''-phospho-D-ribosyl)-4-imidazolecarboxamide => D-erythro-1-(Imidazol-4-yl)glycerol 3-phosphate. N-(5'-Phospho-D-1'-ribulosylformimino)-5-amino-1-(5''-phospho-D-ribosyl)-4-imidazolecarboxamide + L-Glutamine <=> D-erythro-1-(Imidazol-4-yl)glycerol 3-phosphate + 1-(5'-Phosphoribosyl)-5-amino-4-imidazolecarboxamide + L-Glutamate (R04558, EC 4.3.2.10). Catalysed by imidazole glycerol-phosphate synthase subunit HisF: hisF (EXM22_03035); imidazole glycerol-phosphate synthase subunit HisH: hisH (EXM22_03030).
Step 6: D-erythro-1-(Imidazol-4-yl)glycerol 3-phosphate => 3-(Imidazol-4-yl)-2-oxopropyl phosphate. Reaction R03457. No gene is listed for this step.
Step 7: 3-(Imidazol-4-yl)-2-oxopropyl phosphate <=> L-Histidinol phosphate. L-Histidinol phosphate + 2-Oxoglutarate <=> 3-(Imidazol-4-yl)-2-oxopropyl phosphate + L-Glutamate (R03243, EC 2.6.1.9). Catalysed by histidinol-phosphate aminotransferase: EXM22_00595.
Step 8: L-Histidinol phosphate => L-Histidinol. L-Histidinol phosphate + H2O <=> L-Histidinol + Orthophosphate (R03013, EC 3.1.3.15). Catalysed by histidinol-phosphatase (PHP family): EXM22_10505.
Step 9: L-Histidinol => L-Histidinal. L-Histidinol + NAD+ <=> L-Histidinal + NADH + H+ (R03012, EC 1.1.1.23). Catalysed by histidinol dehydrogenase: hisD (EXM22_04870).
Step 10: L-Histidinal => L-Histidine. L-Histidinal + H2O + NAD+ <=> L-Histidine + NADH + H+ (R01163, EC 1.1.1.23). Catalysed by histidinol dehydrogenase: hisD.

[Modules complete in this genome]
- Histidine biosynthesis, PRPP => histidine (M00026)
